Organism: Homo sapiens

Components:
1. BNC1 (Zinc finger protein basonuclin-1, UniProt Q01954)
2. TRIM14 (Tripartite motif-containing protein 14, UniProt Q14142)
3. TCHHL1 (Trichohyalin-like protein 1, UniProt Q5QJ38)
4. PPP4R4 (Serine/threonine-protein phosphatase 4 regulatory subunit 4, UniProt Q6NUP7)

hu.MAP: huMAP3_14969.1
Evidence: machine learning method evidence used in automatic assertion (ECO:0008004)

Complex: Predicted complex BNC1-PPP4R4-TCHHL1-TRIM14
Complex Portal accession: CPX-17394